One subsystem of Prubens (Penicillium-GEMs), a genome-scale metabolic model of Penicillium rubens: 3 reactions and 4 genes.
The model file names no subsystems; reactions are grouped by the subsystem or pathway that their identifiers have in BiGG, VMH, KEGG or MetaCyc, so a group may be only a fragment of its pathway.

1. no name ENZRXN-19457
   butanoyl-CoA + acetyl-CoA → 3-oxohexanoyl-CoA + CoA  (CCO-CYTOSOL)
   Genes: kat1 [PCH_Pc13g12930] or N7525_009982 [PCH_Pc15g00410]

2. no name ENZRXN-19458
   H+ + NADH + 3-oxohexanoyl-CoA → (S)-3-hydroxyhexanoyl-CoA + NAD+  (CCO-CYTOSOL)
   Genes: N7525_003482 [PCH_Pc13g06830]

3. no name ENZRXN-19459
   (S)-3-hydroxyhexanoyl-CoA → H2O + trans-hex-2-enoyl-CoA  (CCO-CYTOSOL)
   Genes: echA [PCH_Pc22g21270]

Genes: echA, kat1, N7525_009982, N7525_003482

Subsystem: pyruvate fermentation to hexanol (engineered)